Selenocompound metabolism - Pezoporus occidentalis (night parrot)
KEGG pathway pocc00450
Organism: Pezoporus occidentalis (night parrot) (Eukaryotes > Animals > Birds > Psittaciformes)
Genes are placed on KEGG's reference pathway by orthology. The organism may not use every step.
Only part of this genome's gene assignments is listed here.
Class: Metabolism > Metabolism of other amino acids

Reactions:
- L-Selenocysteine => L-Alanine + Hydrogen selenide. L-Selenocysteine + Reduced acceptor <=> Hydrogen selenide + L-Alanine + Acceptor (R03599, EC 4.4.1.16). Catalysed by selenocysteine lyase: SCLY (134157545).
- Hydrogen selenide => Selenophosphoric acid. ATP + Hydrogen selenide + H2O <=> AMP + Selenophosphoric acid + Orthophosphate (R03595, EC 2.7.9.3). Catalysed by selenide, water dikinase: SEPHS1 (134170516).
- O-Phosphoseryl-tRNA(Sec) + Selenophosphoric acid => L-Selenocysteinyl-tRNA(Sec). O-Phosphoseryl-tRNA(Sec) + Selenophosphoric acid + H2O <=> L-Selenocysteinyl-tRNA(Sec) + 2 Orthophosphate (R08224, EC 2.9.1.2). Catalysed by O-phospho-L-seryl-tRNASec:L-selenocysteinyl-tRNA synthase: SEPSECS (134172913).
- Se-Methyl-L-selenocysteine => Methaneselenol. Se-Methyl-L-selenocysteine + H2O <=> Pyruvate + Ammonia + Methaneselenol (R09366, EC 4.4.1.13). Catalysed by kynurenine---oxoglutarate transaminase / cysteine-S-conjugate beta-lyase / glutamine---phenylpyruvate transaminase: KYAT3 (134160793), KYAT1 (134175438).
- Se-Methyl-L-selenocysteine => Methylselenopyruvate. Se-Methyl-L-selenocysteine + 4-Methylthio-2-oxobutanoic acid <=> Methylselenopyruvate + L-Methionine (R09373, EC 2.6.1.-). Catalysed by kynurenine---oxoglutarate transaminase / cysteine-S-conjugate beta-lyase / glutamine---phenylpyruvate transaminase: KYAT3, KYAT1.
- L-Selenocystathionine => Selenohomocysteine. L-Selenocystathionine + H2O <=> Selenohomocysteine + Ammonia + Pyruvate (R04941, EC 4.4.1.13). Catalysed by kynurenine---oxoglutarate transaminase / cysteine-S-conjugate beta-lyase / glutamine---phenylpyruvate transaminase: KYAT3, KYAT1.
- Selenite => Hydrogen selenide. Hydrogen selenide + 3 NADP+ + 3 H2O <=> Selenite + 3 NADPH + 5 H+ (R03596, EC 1.8.1.9). Catalysed by thioredoxin reductase (NADPH): TXNRD1 (134162483), TXNRD2 (134170239), TXNRD3 (134173137).
- Methylselenic acid => Methaneselenol. 2 NADPH + 2 H+ + Methylselenic acid <=> 2 NADP+ + 2 H2O + Methaneselenol (R09372, EC 1.8.1.9). Catalysed by thioredoxin reductase (NADPH): TXNRD1, TXNRD2, TXNRD3.
